# Carbohydrate metabolism > oxidative pentose phosphate pathway > oxidative phase > glucose-6-phosphate dehydrogenase

Organism: Petunia axillaris
Source: MapMan bin assignment (PLAZA 5.0)

Genes assigned to this bin (4):
Peaxi162Scf00128g01524, Peaxi162Scf00357g00525, Peaxi162Scf00420g00346, Peaxi162Scf00802g00234

Identifier: 3.9.1.1
Parent bin: Carbohydrate metabolism > oxidative pentose phosphate pathway > oxidative phase
